Target: Ankdd1a
Organism: Rattus norvegicus (translated from human by orthology)
Evidence: text mining, prediction, high-throughput screens or automatic expansion of pathway diagrams; not curated as such by hand
Identifier: D3Z8Z7

Text-mined or predicted regulation:
Transcription factors without a cited paper, each regulates transcription of Ankdd1a: A0A8I5ZMQ8, A6IHU9, Esr1, Ets1, Fos, Foxa1, Foxp1, Zfp263 [PAZAR, DoRothEA confidence D]; Smad4 [ReMap, DoRothEA confidence D]